Bacterial chemotaxis - Litorivicinus lipolyticus
KEGG pathway llp02030
Organism: Litorivicinus lipolyticus (Prokaryotes > Bacteria > other Gammaproteobacteria > Litorivicinus)
Derived from the reference map by orthology, which does not show that the pathway is active here.
Class: Cellular Processes > Cell motility

Interactions and regulation (reference wiring, genes placed by orthology)
  Key: -> activation, -| inhibition, => induced expression, =| repressed expression, --- binding, -+- dissociation, ..> indirect effect, -/- lost interaction, ... state change.
  GH975_06475 [cheA]/GH975_06605 [cheA] -> cheY/GH975_06470 [cheY]/GH975_09530 [cheY]; cheB/GH975_02235 [cheBR]; GH975_06310 [cheV] (phosphorylation)
  cheB/GH975_02235 [cheBR] -> GH975_02255 [mcp] group (GH975_02255 [mcp], GH975_06485 [mcp], GH975_06495 [mcp], GH975_06500 [mcp], GH975_06520 [mcp], GH975_09310 [mcp], GH975_11050 [mcp]) (demethylation, inhibition)
  GH975_02255 [mcp] group -> the complex of GH975_06480 [cheW]/GH975_06615 [cheW]/GH975_06620 [cheW] + GH975_06475 [cheA]/GH975_06605 [cheA]
  cheY/GH975_06470 [cheY]/GH975_09530 [cheY] ..> the complex of fliN + fliM + fliG
  the complex of fliN + fliM + fliG ..> the complex of pomA + GH975_02160 [motB]
  cheD -> GH975_02255 [mcp] group
  GH975_06505 [cheR]/GH975_02235 [cheBR] -> GH975_02255 [mcp] group (methylation, inhibition)
  GH975_06600 [cheZ] -| cheY/GH975_06470 [cheY]/GH975_09530 [cheY] (dephosphorylation)
  fliN -| cheY/GH975_06470 [cheY]/GH975_09530 [cheY] (dephosphorylation)
  D-Ribose -> GH975_04670 [rbsB]/GH975_08845 [rbsB]

Genes
  GH975_02255: hypothetical protein [K03406]
  GH975_06485: HAMP domain-containing protein [K03406]
  GH975_06495: hypothetical protein [K03406]
  GH975_06500: chemotaxis protein [K03406]
  GH975_06520: hypothetical protein [K03406]
  GH975_09310: hypothetical protein [K03406]
  GH975_11050: hypothetical protein [K03406]
  GH975_04670: substrate-binding domain-containing protein [K10439]
  GH975_08845: substrate-binding domain-containing protein [K10439]
  GH975_06475: chemotaxis protein CheA [K03407; EC 2.7.13.3]
  GH975_06605: chemotaxis protein CheA [K03407; EC 2.7.13.3]
  GH975_06480: chemotaxis protein CheW [K03408]
  GH975_06615: hypothetical protein [K03408]
  GH975_06620: chemotaxis protein CheW [K03408]
  GH975_06470: response regulator [K03413]
  cheY (GH975_06595): chemotaxis protein CheY [K03413]
  GH975_09530: response regulator [K03413]
  GH975_06600: protein phosphatase CheZ [K03414]
  cheB (GH975_06515): chemotaxis-specific protein-glutamate methyltransferase CheB [K03412; EC 3.1.1.61, 3.5.1.44]
  GH975_02235: PAS domain-containing protein [K13924; EC 2.1.1.80, 3.1.1.61]
  GH975_06310: response regulator [K03415]
  cheD (GH975_06510): chemoreceptor glutamine deamidase CheD [K03411; EC 3.5.1.44]
  GH975_06505: chemotaxis protein CheR [K00575; EC 2.1.1.80]
  fliG (GH975_06440): flagellar motor switch protein FliG [K02410]
  fliM (GH975_06540): flagellar motor switch protein FliM [K02416]
  fliN (GH975_06545): flagellar motor switch protein FliN [K02417]
  pomA (GH975_02155): flagellar motor protein PomA [K02556]
  GH975_02160: OmpA family protein [K02557]
